L-leucine biosynthesis in Luminiphilus syltensis NOR5-1B

Class: Amino-acid biosynthesis. Proteins placed by automatic annotation (unreviewed entries).

Sub-pathway: L-leucine from 3-methyl-2-oxobutanoate
Step 1 of 4: 2-isopropylmalate synthase (EC 2.3.3.13). Genes: leuA (NOR51B_1933, B8KUK0)
  3-methyl-2-oxobutanoate + acetyl-CoA + H2O = (2S)-2-isopropylmalate + CoA + H(+) [RHEA:21524]
Step 2 of 4: 3-isopropylmalate dehydratase (EC 4.2.1.33). Genes: leuC (NOR51B_885, B8KYC9), leuD (NOR51B_2448, B8KYD0)
  (2R,3S)-3-isopropylmalate = (2S)-2-isopropylmalate [RHEA:32287]
Step 3 of 4: 3-isopropylmalate dehydrogenase (EC 1.1.1.85). Genes: leuB (NOR51B_2261, B8KYD1)
  (2R,3S)-3-isopropylmalate + NAD(+) = 4-methyl-2-oxopentanoate + CO2 + NADH [RHEA:32271]
Step 4 of 4: branched-chain-amino-acid transaminase (EC 2.6.1.42). Genes: ilvE_2 (NOR51B_1009, B8KUK8)
  L-isoleucine + 2-oxoglutarate = (S)-3-methyl-2-oxopentanoate + L-glutamate [RHEA:24801]
  L-valine + 2-oxoglutarate = 3-methyl-2-oxobutanoate + L-glutamate [RHEA:24813]
  L-leucine + 2-oxoglutarate = 4-methyl-2-oxopentanoate + L-glutamate [RHEA:18321]
Step 4 of 4: branched-chain-amino-acid transaminase (EC 2.6.1.42). Genes: ilvE_1 (NOR51B_2462, B8KXY8)
  L-valine + 2-oxoglutarate = 3-methyl-2-oxobutanoate + L-glutamate [RHEA:24813]
  L-leucine + 2-oxoglutarate = 4-methyl-2-oxopentanoate + L-glutamate [RHEA:18321]
  L-isoleucine + 2-oxoglutarate = (S)-3-methyl-2-oxopentanoate + L-glutamate [RHEA:24801]
